# O-Antigen nucleotide sugar biosynthesis - Mannheimia succiniciproducens
KEGG pathway msu00541
Organism: Mannheimia succiniciproducens (Prokaryotes > Bacteria > other Gammaproteobacteria > Basfia)
Genes are placed on KEGG's reference pathway by orthology. The organism may not use every step.
Class: Metabolism > Glycan biosynthesis and metabolism

ADP-LDmanHep biosynthesis, sedoheptulose-7P => ADP-LDmanHep (module M00064, complete in this genome)
1) Sedoheptulose 7-phosphate <=> D-glycero-beta-D-manno-Heptose 7-phosphate (R05645, EC 5.3.1.28). Catalysed by D-sedoheptulose 7-phosphate isomerase: gmhA (MS0218).
2) D-glycero-beta-D-manno-Heptose 7-phosphate => D-glycero-beta-D-manno-Heptose 1,7-bisphosphate. ATP + D-glycero-beta-D-manno-Heptose 7-phosphate <=> ADP + D-glycero-beta-D-manno-Heptose 1,7-bisphosphate (R05646, EC 2.7.1.167). Catalysed by D-beta-D-heptose 7-phosphate kinase / D-beta-D-heptose 1-phosphate adenosyltransferase: rfaE (MS1262).
3) D-glycero-beta-D-manno-Heptose 1,7-bisphosphate => D-glycero-beta-D-manno-Heptose 1-phosphate. D-glycero-beta-D-manno-Heptose 1,7-bisphosphate + H2O <=> D-glycero-beta-D-manno-Heptose 1-phosphate + Orthophosphate (R05647, EC 3.1.3.82). Catalysed by D-glycero-D-manno-heptose 1,7-bisphosphate phosphatase: hisB (MS0435).
4) D-glycero-beta-D-manno-Heptose 1-phosphate => ADP-D-glycero-beta-D-manno-heptose. ATP + D-glycero-beta-D-manno-Heptose 1-phosphate <=> Diphosphate + ADP-D-glycero-beta-D-manno-heptose (R05644, EC 2.7.7.70). Catalysed by D-beta-D-heptose 7-phosphate kinase / D-beta-D-heptose 1-phosphate adenosyltransferase: rfaE.
5) ADP-D-glycero-beta-D-manno-heptose <=> ADP-L-glycero-beta-D-manno-heptose (R05176, EC 5.1.3.20). Catalysed by ADP-L-glycero-D-manno-heptose 6-epimerase: wcaG (MS0146).

CMP-KDO biosynthesis, ribulose-5P => CMP-KDO (module M00063, complete in this genome)
1) D-Ribulose 5-phosphate <=> D-Arabinose 5-phosphate. D-Arabinose 5-phosphate <=> D-Ribulose 5-phosphate (R01530, EC 5.3.1.13). Catalysed by arabinose-5-phosphate isomerase: gutQ (MS0996).
2) D-Arabinose 5-phosphate => 3-Deoxy-D-manno-octulosonate 8-phosphate. 3-Deoxy-D-manno-octulosonate 8-phosphate + Orthophosphate <=> Phosphoenolpyruvate + D-Arabinose 5-phosphate + H2O (R03254, EC 2.5.1.55). Catalysed by 2-dehydro-3-deoxyphosphooctonate aldolase (KDO 8-P synthase): kdsA (MS1189).
3) 3-Deoxy-D-manno-octulosonate 8-phosphate => 3-Deoxy-D-manno-octulosonate. 3-Deoxy-D-manno-octulosonate 8-phosphate + H2O <=> 3-Deoxy-D-manno-octulosonate + Orthophosphate (R03350, EC 3.1.3.45). Catalysed by 3-deoxy-D-manno-octulosonate 8-phosphate phosphatase (KDO 8-P phosphatase): MS0995.
4) 3-Deoxy-D-manno-octulosonate => CMP-3-deoxy-D-manno-octulosonate. CTP + 3-Deoxy-D-manno-octulosonate <=> Diphosphate + CMP-3-deoxy-D-manno-octulosonate (R03351, EC 2.7.7.38). Catalysed by 3-deoxy-manno-octulosonate cytidylyltransferase (CMP-KDO synthetase): kdsB (MS0935).

UDP-ManNAc3NAcA biosynthesis, UDP-GlcNAc => UDP-ManNAc3NAcA (module M01035, partly present)
1) UDP-N-acetyl-alpha-D-glucosamine => UDP-N-acetyl-2-amino-2-deoxy-D-glucuronate. UDP-N-acetyl-alpha-D-glucosamine + 2 NAD+ + H2O <=> UDP-N-acetyl-2-amino-2-deoxy-D-glucuronate + 2 NADH + 2 H+ (R00421, EC 1.1.1.136). Catalysed by UDP-N-acetyl-D-glucosamine/UDP-N-acetyl-D-galactosamine dehydrogenase: wecC (MS1501).
2) UDP-N-acetyl-2-amino-2-deoxy-D-glucuronate => UDP-2-acetamido-2-deoxy-alpha-D-ribo-hex-3-uluronate. UDP-N-acetyl-2-amino-2-deoxy-D-glucuronate + NAD+ <=> UDP-2-acetamido-2-deoxy-alpha-D-ribo-hex-3-uluronate + NADH + H+ (R10140, EC 1.1.1.335). Catalysed by UDP-N-acetyl-2-amino-2-deoxyglucuronate dehydrogenase: mviM (MS1500).
3) UDP-2-acetamido-2-deoxy-alpha-D-ribo-hex-3-uluronate => UDP-2-acetamido-3-amino-2,3-dideoxy-alpha-D-glucuronate. UDP-2-acetamido-2-deoxy-alpha-D-ribo-hex-3-uluronate + L-Glutamate <=> UDP-2-acetamido-3-amino-2,3-dideoxy-alpha-D-glucuronate + 2-Oxoglutarate (R10141, EC 2.6.1.98). Catalysed by UDP-2-acetamido-2-deoxy-ribo-hexuluronate aminotransferase: wecE (MS1498).
4) UDP-2-acetamido-3-amino-2,3-dideoxy-alpha-D-glucuronate => UDP-2,3-diacetamido-2,3-dideoxy-alpha-D-glucuronate. Acetyl-CoA + UDP-2-acetamido-3-amino-2,3-dideoxy-alpha-D-glucuronate <=> CoA + UDP-2,3-diacetamido-2,3-dideoxy-alpha-D-glucuronate (R10100, EC 2.3.1.201). Catalysed by UDP-2-acetamido-3-amino-2,3-dideoxy-glucuronate N-acetyltransferase: wbbJ (MS1499).
5) UDP-2,3-diacetamido-2,3-dideoxy-alpha-D-glucuronate => UDP-2,3-diacetamido-2,3-dideoxy-alpha-D-mannuronate. Reaction R09600. No gene is listed for this step.

GDP-DDmanHep biosynthesis, sedoheptulose-7P => GDP-DDmanHep (module M01028, partly present)
1) Sedoheptulose 7-phosphate <=> D-glycero-alpha-D-manno-Heptose 7-phosphate (R09769, EC 5.3.1.28). Catalysed by D-sedoheptulose 7-phosphate isomerase: gmhA.
2) D-glycero-alpha-D-manno-Heptose 7-phosphate => D-glycero-alpha-D-manno-Heptose 1,7-bisphosphate. Reaction R09770. No gene is listed for this step.
3) D-glycero-alpha-D-manno-Heptose 1,7-bisphosphate => D-glycero-alpha-D-manno-Heptose 1-phosphate. D-glycero-alpha-D-manno-Heptose 1,7-bisphosphate + H2O <=> D-glycero-alpha-D-manno-Heptose 1-phosphate + Orthophosphate (R09771, EC 3.1.3.83). Catalysed by D-glycero-D-manno-heptose 1,7-bisphosphate phosphatase: hisB.
4) D-glycero-alpha-D-manno-Heptose 1-phosphate => GDP-D-glycero-alpha-D-manno-heptose. Reaction R09772. No gene is listed for this step.

Further reactions
- UDP-N-acetyl-alpha-D-glucosamine => UDP-2-acetamido-4-dehydro-2,6-dideoxyglucose. UDP-N-acetyl-alpha-D-glucosamine <=> UDP-2-acetamido-4-dehydro-2,6-dideoxyglucose + H2O (R10266, EC 4.2.1.135). Catalysed by UDP-N-acetylglucosamine 4,6-dehydratase: MS1488.
- dTDP-glucose => dTDP-4-oxo-6-deoxy-D-glucose. dTDP-glucose <=> dTDP-4-oxo-6-deoxy-D-glucose + H2O (R06513, EC 4.2.1.46). Catalysed by dTDP-glucose 4,6-dehydratase: rfbB (MS1593).
- UDP-N-acetyl-D-galactosamine => UDP-N-acetyl-D-galactosaminuronic acid. UDP-N-acetyl-D-galactosamine + 2 NAD+ + H2O <=> UDP-N-acetyl-D-galactosaminuronic acid + 2 NADH + 2 H+ (R06894, EC 1.1.1.-). Catalysed by UDP-N-acetyl-D-glucosamine/UDP-N-acetyl-D-galactosamine dehydrogenase: wecC.
- D-Glucose 1-phosphate <=> UDP-glucose. UTP + D-Glucose 1-phosphate <=> Diphosphate + UDP-glucose (R00289, EC 2.7.7.9). Catalysed by UTP--glucose-1-phosphate uridylyltransferase: galU (MS0345).
- N-Acetyl-alpha-D-glucosamine 1-phosphate => UDP-N-acetyl-alpha-D-glucosamine. UTP + N-Acetyl-alpha-D-glucosamine 1-phosphate <=> Diphosphate + UDP-N-acetyl-alpha-D-glucosamine (R00416, EC 2.7.7.23). Catalysed by bifunctional UDP-N-acetylglucosamine pyrophosphorylase / glucosamine-1-phosphate N-acetyltransferase: glmU (MS1949).

Modules complete in this genome
- CMP-KDO biosynthesis, ribulose-5P => CMP-KDO (M00063)
- ADP-LDmanHep biosynthesis, sedoheptulose-7P => ADP-LDmanHep (M00064)
